Organism: Desulforamulus hydrothermalis Lam5 = DSM 18033. Proteins placed by automatic annotation (unreviewed entries).

Sub-pathway: D-alanine from L-alanine
Step 1 of 1: alanine racemase (EC 5.1.1.1). Genes: alr (DESHY_160168, K8DYS5)
  L-alanine = D-alanine [RHEA:20249]

Pathway: D-alanine biosynthesis (amino-acid biosynthesis) in Desulforamulus hydrothermalis Lam5 = DSM 18033.
